Phytohormone action > gibberellin > transport > multi-functional transporter (NPF3.1)
Oryza sativa Kitaake, MapMan bin assignment (PLAZA 5.0)

Identifier: 11.6.4.1
Parent bin: Phytohormone action > gibberellin > transport

Genes assigned to this bin (1):
- OsKitaake06g107500
